# Terpenoid backbone biosynthesis - Roseinatronobacter sp. S2
KEGG pathway pbae00900
Organism: Roseinatronobacter sp. S2 (Prokaryotes > Bacteria > Alphaproteobacteria > Roseinatronobacter)
Derived from the reference map by orthology, which does not show that the pathway is active here.
Class: Metabolism > Metabolism of terpenoids and polyketides

C5 isoprenoid biosynthesis, non-mevalonate pathway (module M00096, complete in this genome):
Step 1: D-Glyceraldehyde 3-phosphate + Pyruvate <=> 1-Deoxy-D-xylulose 5-phosphate. Pyruvate + D-Glyceraldehyde 3-phosphate <=> 1-Deoxy-D-xylulose 5-phosphate + CO2 (R05636, EC 2.2.1.7). Catalysed by 1-deoxy-D-xylulose-5-phosphate synthase: dxs (P8S53_04090), dxs (P8S53_17270).
Step 2: 1-Deoxy-D-xylulose 5-phosphate => 2-C-Methyl-D-erythritol 4-phosphate. 2-C-Methyl-D-erythritol 4-phosphate + NADP+ <=> 1-Deoxy-D-xylulose 5-phosphate + NADPH + H+ (R05688, EC 1.1.1.267). Catalysed by 1-deoxy-D-xylulose-5-phosphate reductoisomerase: dxr (P8S53_14815).
Step 3: 2-C-Methyl-D-erythritol 4-phosphate => 4-(Cytidine 5'-diphospho)-2-C-methyl-D-erythritol. 2-C-Methyl-D-erythritol 4-phosphate + CTP <=> 4-(Cytidine 5'-diphospho)-2-C-methyl-D-erythritol + Diphosphate (R05633, EC 2.7.7.60). Catalysed by 2-C-methyl-D-erythritol 4-phosphate cytidylyltransferase / 2-C-methyl-D-erythritol 2,4-cyclodiphosphate synthase: P8S53_08110.
Step 4: 4-(Cytidine 5'-diphospho)-2-C-methyl-D-erythritol => 2-Phospho-4-(cytidine 5'-diphospho)-2-C-methyl-D-erythritol. 4-(Cytidine 5'-diphospho)-2-C-methyl-D-erythritol + ATP <=> 2-Phospho-4-(cytidine 5'-diphospho)-2-C-methyl-D-erythritol + ADP (R05634, EC 2.7.1.148). Catalysed by 4-diphosphocytidyl-2-C-methyl-D-erythritol kinase: P8S53_01155.
Step 5: 2-Phospho-4-(cytidine 5'-diphospho)-2-C-methyl-D-erythritol => 2-C-Methyl-D-erythritol 2,4-cyclodiphosphate. 2-Phospho-4-(cytidine 5'-diphospho)-2-C-methyl-D-erythritol <=> 2-C-Methyl-D-erythritol 2,4-cyclodiphosphate + CMP (R05637, EC 4.6.1.12). Catalysed by 2-C-methyl-D-erythritol 4-phosphate cytidylyltransferase / 2-C-methyl-D-erythritol 2,4-cyclodiphosphate synthase: P8S53_08110.
Step 6: 2-C-Methyl-D-erythritol 2,4-cyclodiphosphate => 1-Hydroxy-2-methyl-2-butenyl 4-diphosphate. 2-C-Methyl-D-erythritol 2,4-cyclodiphosphate + 2 Reduced ferredoxin <=> 1-Hydroxy-2-methyl-2-butenyl 4-diphosphate + H2O + 2 Oxidized ferredoxin (R08689, EC 1.17.7.1). Catalysed by (E)-4-hydroxy-3-methylbut-2-enyl-diphosphate synthase: ispG (P8S53_15335). Alternatively: 1-Hydroxy-2-methyl-2-butenyl 4-diphosphate + H2O + Oxidized flavodoxin <=> 2-C-Methyl-D-erythritol 2,4-cyclodiphosphate + Reduced flavodoxin (R10859, EC 1.17.7.3). Catalysed by (E)-4-hydroxy-3-methylbut-2-enyl-diphosphate synthase: ispG.
Step 7: 1-Hydroxy-2-methyl-2-butenyl 4-diphosphate => Isopentenyl diphosphate. 1-Hydroxy-2-methyl-2-butenyl 4-diphosphate + 2 Reduced ferredoxin + 2 H+ <=> Isopentenyl diphosphate + 2 Oxidized ferredoxin + H2O (R05884, EC 1.17.7.4). Catalysed by 4-hydroxy-3-methylbut-2-en-1-yl diphosphate reductase: ispH (P8S53_09805).
Step 8: Isopentenyl diphosphate <=> Dimethylallyl diphosphate (R01123, EC 5.3.3.2). Catalysed by isopentenyl-diphosphate Delta-isomerase: idi (P8S53_17160).

C10-C20 isoprenoid biosynthesis, bacteria (module M00364, complete in this genome):
Step 1: Dimethylallyl diphosphate + Isopentenyl diphosphate => Geranyl diphosphate. Dimethylallyl diphosphate + Isopentenyl diphosphate <=> Diphosphate + Geranyl diphosphate (R01658, EC 2.5.1.1). Catalysed by farnesyl diphosphate synthase: P8S53_04085; geranylgeranyl diphosphate synthase, type II: P8S53_17210.
Step 2: Geranyl diphosphate + Isopentenyl diphosphate => trans,trans-Farnesyl diphosphate. Geranyl diphosphate + Isopentenyl diphosphate <=> Diphosphate + trans,trans-Farnesyl diphosphate (R02003, EC 2.5.1.10). Catalysed by farnesyl diphosphate synthase: P8S53_04085; geranylgeranyl diphosphate synthase, type II: P8S53_17210.
Step 3: trans,trans-Farnesyl diphosphate + Isopentenyl diphosphate => Geranylgeranyl diphosphate. trans,trans-Farnesyl diphosphate + Isopentenyl diphosphate <=> Diphosphate + Geranylgeranyl diphosphate (R02061, EC 2.5.1.29). Catalysed by geranylgeranyl diphosphate synthase, type II: P8S53_17210.

Further reactions:
Acetyl-CoA <=> Acetoacetyl-CoA. 2 Acetyl-CoA <=> CoA + Acetoacetyl-CoA (R00238, EC 2.3.1.9). Catalysed by acetyl-CoA C-acetyltransferase: P8S53_01630, P8S53_01650, P8S53_07455, bktB (P8S53_08985), P8S53_17635, P8S53_18380.
(S)-3-Hydroxy-3-methylglutaryl-CoA => (R)-Mevalonate. (R)-Mevalonate + CoA + 2 NADP+ <=> (S)-3-Hydroxy-3-methylglutaryl-CoA + 2 NADPH + 2 H+ (R02082, EC 1.1.1.34). Catalysed by hydroxymethylglutaryl-CoA reductase (NADPH): P8S53_19635.
trans-Anhydromevalonate 5-phosphate => Isopentenyl phosphate. trans-Anhydromevalonate 5-phosphate <=> Isopentenyl phosphate + CO2 (R12895, EC 4.1.1.126). Catalysed by flavin prenyltransferase: P8S53_20710.
1-Hydroxy-2-methyl-2-butenyl 4-diphosphate => Dimethylallyl diphosphate. Dimethylallyl diphosphate + 2 Oxidized ferredoxin + H2O <=> 1-Hydroxy-2-methyl-2-butenyl 4-diphosphate + 2 Reduced ferredoxin + 2 H+ (R08210, EC 1.17.7.4). Catalysed by 4-hydroxy-3-methylbut-2-en-1-yl diphosphate reductase: ispH.
trans,trans-Farnesyl diphosphate => di-trans,poly-cis-Undecaprenyl diphosphate. trans,trans-Farnesyl diphosphate + 8 Isopentenyl diphosphate <=> di-trans,poly-cis-Undecaprenyl diphosphate + 8 Diphosphate (R06447, EC 2.5.1.31). Catalysed by undecaprenyl diphosphate synthase: uppS (P8S53_14825).
trans,trans-Farnesyl diphosphate => all-trans-Octaprenyl diphosphate. trans,trans-Farnesyl diphosphate + 5 Isopentenyl diphosphate <=> all-trans-Octaprenyl diphosphate + 5 Diphosphate (R09248, EC 2.5.1.90). Catalysed by octaprenyl-diphosphate synthase: P8S53_01150.
Geranylgeranyl diphosphate => Phytyl diphosphate. Geranylgeranyl diphosphate + 3 H+ + 3 NADPH <=> Phytyl diphosphate + 3 NADP+ (R02063, EC 1.3.1.83). Catalysed by geranylgeranyl diphosphate/geranylgeranyl-bacteriochlorophyllide a reductase: P8S53_17155.

Modules complete in this genome:
C10-C20 isoprenoid biosynthesis, bacteria (M00364)
C5 isoprenoid biosynthesis, non-mevalonate pathway (M00096)
